Protein export - Staphylococcus succinus
KEGG pathway ssuc03060
Organism: Staphylococcus succinus (Prokaryotes > Bacteria > Bacilli > Staphylococcus)
Genes are placed on KEGG's reference pathway by orthology. The organism may not use every step.
Only part of this genome's gene assignments is listed here.
Class: Genetic Information Processing > Folding, sorting and degradation

[Genes]
- ffs (ACSSAF_12060): signal recognition particle 4.5S RNA [K01983]
- secA (ACSSAF_10420): preprotein translocase subunit SecA [K03070; EC 7.4.2.8]
- secE (ACSSAF_11630): preprotein translocase subunit SecE [K03073]
- secG (ACSSAF_10255): preprotein translocase subunit SecG [K03075]
- secY (ACSSAF_03465): preprotein translocase subunit SecY [K03076]
- lepB (ACSSAF_09635): signal peptidase I [K03100; EC 3.4.21.89]
- lepB (ACSSAF_09640): signal peptidase I [K03100; EC 3.4.21.89]
- lepB (ACSSAF_12940): signal peptidase I [K03100; EC 3.4.21.89]
- lspA (ACSSAF_08655): signal peptidase II [K03101; EC 3.4.23.36]
- ffh (ACSSAF_08410): signal recognition particle subunit SRP54 [K03106; EC 3.6.5.4]
- ftsY (ACSSAF_08420): fused signal recognition particle receptor [K03110]
- yajC (ACSSAF_05975): preprotein translocase subunit YajC [K03210]
- yidC (ACSSAF_04080): YidC/Oxa1 family membrane protein insertase [K03217]
- secDF (ACSSAF_05980): SecD/SecF fusion protein [K12257]
